Organism: Agromyces hippuratus. Proteins placed by automatic annotation (unreviewed entries).

Sub-pathway: L-homoserine from L-aspartate
Step 1 of 3: aspartate kinase (EC 2.7.2.4). Genes: BJY17_001434 (A0A852WSK2)
  L-aspartate + ATP = 4-phospho-L-aspartate + ADP [RHEA:23776]
Step 2 of 3: aspartate-semialdehyde dehydrogenase (EC 1.2.1.11). Genes: asd (BJY17_001433, A0A852WRZ0)
  L-aspartate 4-semialdehyde + phosphate + NADP(+) = 4-phospho-L-aspartate + NADPH + H(+) [RHEA:24284]
Step 3 of 3: homoserine dehydrogenase (EC 1.1.1.3). Genes: BJY17_000103 (A0A852WN16)
  L-homoserine + NAD(+) = L-aspartate 4-semialdehyde + NADH + H(+) [RHEA:15757]
  L-homoserine + NADP(+) = L-aspartate 4-semialdehyde + NADPH + H(+) [RHEA:15761]

Sub-pathway: L-methionine from L-homocysteine (MetE route)
Step 1 of 1: 5-methyltetrahydropteroyltriglutamate--homocysteine S-methyltransferase (EC 2.1.1.14). Genes: metE (BJY17_000314, A0A852WP93)
  5-methyltetrahydropteroyltri-L-glutamate + L-homocysteine = tetrahydropteroyltri-L-glutamate + L-methionine [RHEA:21196]

Sub-pathway: L-methionine from L-homocysteine (MetH route)
Step 1 of 1: methionine synthase (EC 2.1.1.13). Genes: BJY17_000413 (A0A852WNZ6)
  (6S)-5-methyl-5,6,7,8-tetrahydrofolate + L-homocysteine = (6S)-5,6,7,8-tetrahydrofolate + L-methionine [RHEA:11172]

Sub-pathway: O-acetyl-L-homoserine from L-homoserine
Step 1 of 1: homoserine O-acetyltransferase (EC 2.3.1.31). Genes: metXA (BJY17_000077, A0A852WSM0)
  L-homoserine + acetyl-CoA = O-acetyl-L-homoserine + CoA [RHEA:13701]

Pathway: L-methionine biosynthesis via de novo pathway (amino-acid biosynthesis) in Agromyces hippuratus.
